MapMan bin: 18 > 14 > 1 > 7
Species: Solanum tuberosum
Database: MapMan bin assignment (Mercator4 v7, UniTato)
Identifier: 18.14.1.7
Parent bin: Protein modification > protein folding > Cyclophilin-type chaperone activities

Genes assigned to this bin (1):
- Soltu.DM.01G007690
